# RNA biosynthesis > transcriptional regulation > Homeobox  transcription factor superfamily > transcription factor (HD-ZIP I/II)

Organism: Secale cereale
Source: MapMan bin assignment (PLAZA 5.0)

Genes assigned to this bin (34):
- GWHGASIY026379
- GWHGASIY024377
- GWHGASIY031190
- GWHGASIY008411
- GWHGASIY038263
- GWHGASIY032242
- GWHGASIY043044
- GWHGASIY005546
- GWHGASIY007598
- GWHGASIY037733
- GWHGASIY028249
- GWHGASIY040801
- GWHGASIY040800
- GWHGASIY026664
- GWHGASIY027408
- GWHGASIY021923
- GWHGASIY021921
- GWHGASIY021922
- GWHGASIY030977
- GWHGASIY009992
- GWHGASIY012653
- GWHGASIY026039
- GWHGASIY010213
- GWHGASIY033038
- GWHGASIY002878
- GWHGASIY015328
- GWHGASIY037479
- GWHGASIY037994
- GWHGASIY043493
- GWHGASIY027074
- GWHGASIY028250
- GWHGASIY031185
- GWHGASIY010193
- GWHGASIY010394

Identifier: 15.5.3.1
Parent bin: RNA biosynthesis > transcriptional regulation > Homeobox  transcription factor superfamily
